# Mitophagy - animal - Takifugu rubripes (torafugu)
KEGG pathway tru04137
Organism: Takifugu rubripes (torafugu) (Eukaryotes > Animals > Fishes > other Teleostei)
Projected from a reference pathway through KEGG orthologs, so not all of it need apply to this organism.
Class: Cellular Processes > Transport and catabolism

Interactions and regulation (reference wiring, genes placed by orthology):
  Key: -> activation, -| inhibition, => induced expression, =| repressed expression, --- binding, -+- dissociation, ..> indirect effect, -/- lost interaction, ... state change.
  amfr -> the complex of uba52 group (uba52, rps27a, ubb, ubc) + mfn1b group (mfn1b, rhot1a, rhot1b, rhot2, fkbp8, fkbp16, tomm70, 101071552 [MFN2], 115249073 [MFN2]) (ubiquitination)
  smurf2/smurf1/101064871 [SMURF] -> the complex of uba52 group + mfn1b group (ubiquitination)
  traf2b/101064444 [TRAF2]/101075779 [TRAF2] -> the complex of uba52 group + mfn1b group (ubiquitination)
  marchf5/marchf5l -> the complex of uba52 group + mfn1b group (ubiquitination)
  ambra1b -> pink1; huwe1
  pink1 -> 101063792 [BCL2L1] group (101063792 [BCL2L1], 101064016 [BCL2L1], 101069689 [BCL2L1], 101076691 [BCL2L1], 115250055 [BCL2L1], 115250058 [BCL2L1], 115250254 [BCL2L1]) (phosphorylation)
  101063792 [BCL2L1] group -| pgam5
  pgam5 -| fundc1 (dephosphorylation)
  fundc1 --- gabarapb group (gabarapb, gabarapl2, map1lc3cl, map1lc3c, map1lc3b, map1lc3a, 101076880 [GABARAP], 101076890 [GABARAP])
  huwe1 -> the complex of uba52 group + mfn1b group (ubiquitination)
  the complex of pink1 + tomm70 + tomm20a/tomm20b -> siah1; arih1; becn1
  the complex of pink1 + tomm70 + tomm20a/tomm20b -> prkn (phosphorylation)
  arih1 -> the complex of uba52 group + mfn1b group (ubiquitination)
  siah1 -> the complex of uba52 group + mfn1b group (ubiquitination)
  prkn -> the complex of uba52 group + mfn1b group (ubiquitination)
  prkn -| 101071552 [MFN2]/115249073 [MFN2]
  101071552 [MFN2]/115249073 [MFN2] --- opa1
  mul3/mul2/mul1 -> the complex of uba52 group + mfn1b group (ubiquitination)
  tbk1 -> 101074386 [SQSTM1]/115248426 [SQSTM1]; calcoco2; optn (phosphorylation)
  calcoco2 --- gabarapb group
  101074386 [SQSTM1]/115248426 [SQSTM1] --- gabarapb group
  optn --- gabarapb group
  usp8 -> prkn
  usp15 -| mfn1b group
  mfn1b group --- tax1bp1a/tax1bp1b; 101074386 [SQSTM1]/115248426 [SQSTM1]; calcoco2; optn; nbr1a/nbr1b
  tax1bp1a/tax1bp1b --- gabarapb group
  nbr1a/nbr1b --- gabarapb group
  usp30 -| mfn1b group
  csnk2a2b group (csnk2a2b, csnk2a2a, csnk2b, 101063201 [CSNK2A], 101078433 [CSNK2A], 101062616 [CSNK2B], 101074217 [CSNK2B]) -| fundc1 (phosphorylation)
  src -| fundc1 (phosphorylation)
  ulk1a/ulk1b -> fundc1; bnip4/101061036 [BNIP3]; bnip3lb/bnip3la (phosphorylation)
  bnip3lb/bnip3la --- gabarapb group
  bnip4/101061036 [BNIP3] --- gabarapb group
  eif2ak3 -> eif2s1b (phosphorylation)
  eif2s1b -> atf4a/atf4b
  atf4a/atf4b => prkn
  hrasa group (hrasa, kras, mrasa, rras2, 101069736 [KRAS], 101061602 [RRAS2]) -> hif1al/hif1aa (indirect effect)
  hif1al/hif1aa => bnip4/101061036 [BNIP3]; bnip3lb/bnip3la
  mapk10 group (mapk10, mapk8a, mapk8b, mapk9) -> jun (phosphorylation)
  e2f1 => bnip4/101061036 [BNIP3]
  rela =| bnip4/101061036 [BNIP3]
  bcl2l13 --- gabarapb group
  fkbp8/fkbp16 --- gabarapb group
  mul3/mul2/mul1 --- gabarapb group
  phb2 --- gabarapb group
  nlrx1 --- gabarapb group
  mtx2/mtx3/101079891 [MTX] --- gabarapb group
  sp1 => bnip3lb/bnip3la
  tp53 => bnip3lb/bnip3la
  rabgef1/101066679 [RABGEF1]/101069905 [RABGEF1] -> rab5b group (rab5b, rab5c, 101071138 [RAB5A], 101078239 [RAB5A], 101069188 [RAB5C])
  the complex of mon1a/mon1bb + ccz1 -> 101061812 [RAB7A]/101076529 [RAB7A]
  prkn -> mitfa/101063718 [MITF]; tfeb; tfe3a/tfe3b (indirect effect)
  fis1 -> tbc1d15 group (tbc1d15, tbc1d17, 105416686 [TBC1D15], 101067098 [TBC1D17])
  tbc1d15 group -> 101061812 [RAB7A]/101076529 [RAB7A]

Genes:
  hrasa (101079899): GTPase HRas [K02833]
  uba52 (105417966): ubiquitin-60S ribosomal protein L40 [K02927]
  rps27a (101064235): ubiquitin-40S ribosomal protein S27a [K02977]
  101063201: casein kinase II subunit alpha [K03097; EC 2.7.11.1]
  csnk2a2b (101066395): casein kinase II subunit alpha' [K03097; EC 2.7.11.1]
  csnk2a2a (101067113): casein kinase II subunit alpha'-like isoform X2 [K03097; EC 2.7.11.1]
  101078433: casein kinase II subunit alpha-like isoform X1 [K03097; EC 2.7.11.1]
  101062616: casein kinase II subunit beta [K03115]
  101074217: casein kinase II subunit beta [K03115]
  csnk2b (115251803): casein kinase II subunit beta [K03115]
  101064444: TNF receptor-associated factor 2-like [K03173; EC 2.3.2.27]
  101075779: TNF receptor-associated factor 2-like isoform X1 [K03173; EC 2.3.2.27]
  traf2b (101076265): TNF receptor-associated factor 2 [K03173; EC 2.3.2.27]
  eif2s1b (101076750): eukaryotic translation initiation factor 2 subunit 1 [K03237]
  atf4a (101070714): cyclic AMP-dependent transcription factor ATF-4 isoform X2 [K04374]
  atf4b (101075957): cyclic AMP-dependent transcription factor ATF-4-like [K04374]
  mapk10 (101067839): mitogen-activated protein kinase 10 isoform X2 [K04440; EC 2.7.11.24]
  mapk8a (101070190): mitogen-activated protein kinase 8 isoform X3 [K04440; EC 2.7.11.24]
  mapk8b (101073575): mitogen-activated protein kinase 8 isoform X1 [K04440; EC 2.7.11.24]
  mapk9 (101078548): mitogen-activated protein kinase 9 [K04440; EC 2.7.11.24]
  jun (101064806): transcription factor AP-1 [K04448]
  jun (101077059): transcription factor Jun [K04448]
  tp53 (101079595): cellular tumor antigen p53 [K04451]
  siah1 (101074163): E3 ubiquitin-protein ligase Siah1 isoform X1 [K04506; EC 2.3.2.27]
  prkn (101073892): E3 ubiquitin-protein ligase parkin [K04556; EC 2.3.2.31]
  101063792: bcl-2-like protein 1 [K04570]
  101064016: bcl-2-like protein 1 [K04570]
  101069689: bcl-2-like protein 1 [K04570]
  101076691: bcl-2-like protein 1 [K04570]
  115250055: bcl-2-like protein 1 [K04570]
  115250058: bcl-2-like protein 1 [K04570]
  115250254: bcl-2-like protein 1 [K04570]
  101064871: E3 ubiquitin-protein ligase SMURF2-like isoform X1 [K04678; EC 2.3.2.26]
  smurf2 (101071114): E3 ubiquitin-protein ligase SMURF2 isoform X1 [K04678; EC 2.3.2.26]
  smurf1 (101073357): E3 ubiquitin-protein ligase SMURF1 isoform X1 [K04678; EC 2.3.2.26]
  sp1 (101071233): transcription factor Sp1 isoform X1 [K04684]
  rela (101073743): LOW QUALITY PROTEIN: transcription factor p65 [K04735]
  tbk1 (101071013): serine/threonine-protein kinase TBK1 [K05410; EC 2.7.11.10]
  pink1 (101064886): serine/threonine-protein kinase PINK1, mitochondrial [K05688; EC 2.7.11.1]
  src (101065281): proto-oncogene tyrosine-protein kinase Src isoform X4 [K05704; EC 2.7.10.2]
  src (101078636): proto-oncogene tyrosine-protein kinase Src isoform X1 [K05704; EC 2.7.10.2]
  101071552: LOW QUALITY PROTEIN: mitofusin-2 [K06030; EC 3.6.5.-]
  115249073: mitofusin-2-like [K06030; EC 3.6.5.-]
  101069736: GTPase HRas-like [K07827]
  kras (101077708): GTPase KRas isoform X1 [K07827]
  101061602: uncharacterized protein LOC101061602 isoform X1 [K07830]
  rras2 (101074417): ras-related protein R-Ras2 [K07830]
  mrasa (101069411): ras-related protein M-Ras [K07831]
  rhot1a (101073210): mitochondrial Rho GTPase 1-A [K07870; EC 3.6.5.-]
  rhot1b (101079309): mitochondrial Rho GTPase 1-A isoform X2 [K07870; EC 3.6.5.-]
  rhot2 (101070493): mitochondrial Rho GTPase 2 [K07871; EC 3.6.5.-]
  101071138: ras-related protein Rab-5A-like [K07887]
  101078239: ras-related protein Rab-5A [K07887]
  rab5b (101072093): ras-related protein Rab-5B-like [K07888]
  101069188: ras-related protein Rab-5C-like [K07889]
  rab5c (101071574): ras-related protein Rab-5C [K07889]
  101061812: ras-related protein rab7 [K07897; EC 3.6.5.2]
  101076529: ras-related protein rab7 [K07897; EC 3.6.5.2]
  hif1al (101062698): hypoxia-inducible factor 1-alpha-like isoform X3 [K08268]
  hif1aa (101071027): hypoxia-inducible factor 1-alpha [K08268]
  becn1 (653027): Beclin-1 [K08334]
  gabarapb (101066427): gamma-aminobutyric acid receptor-associated protein [K08341]
  gabarapl2 (101067923): gamma-aminobutyric acid receptor-associated protein-like 2 [K08341]
  101076880: gamma-aminobutyric acid receptor-associated protein-like 1 [K08341]
  101076890: gamma-aminobutyric acid receptor-associated protein-like 2 isoform X3 [K08341]
  ubb (101062855): LOW QUALITY PROTEIN: polyubiquitin-B [K08770]
  ubc (101071949): polyubiquitin-C [K08770]
  eif2ak3 (101068654): eukaryotic translation initiation factor 2-alpha kinase 3 [K08860; EC 2.7.11.1]
  tfe3a (101061097): transcription factor E3a [K09105]
  tfe3b (101061212): transcription factor E3b [K09105]
  foxo6b (101070065): forkhead box protein O6b [K09408]
  foxo3b (101072269): forkhead box protein O3B [K09408]
  foxo3a (101072519): forkhead box protein O3a [K09408]
  101063718: microphthalmia-associated transcription factor isoform X1 [K09455]
  mitfa (101069631): melanocyte inducing transcription factor a isoform X1 [K09455]
  fkbp8 (101061895): peptidyl-prolyl cis-trans isomerase FKBP8 [K09574; EC 5.2.1.8]
  fkbp16 (101079897): FKBP prolyl isomerase 16 isoform X1 [K09574; EC 5.2.1.8]
  map1lc3cl (101062775): microtubule-associated proteins 1A/1B light chain 3C-like [K10435]
  map1lc3c (101064128): microtubule-associated proteins 1A/1B light chain 3C [K10435]
  map1lc3b (101065324): microtubule-associated proteins 1A/1B light chain 3B [K10435]
  map1lc3a (101077757): microtubule-associated proteins 1A/1B light chain 3A [K10435]
  huwe1 (101065803): E3 ubiquitin-protein ligase HUWE1 isoform X1 [K10592; EC 2.3.2.26]
  amfr (101064558): E3 ubiquitin-protein ligase AMFR [K10636; EC 2.3.2.36]
  marchf5 (101073721): E3 ubiquitin-protein ligase MARCH5 [K10660; EC 2.3.2.27]
  marchf5l (101074182): E3 ubiquitin-protein ligase MARCH5-like [K10660; EC 2.3.2.27]
  usp8 (101064560): ubiquitin carboxyl-terminal hydrolase 8 [K11839; EC 3.4.19.12]
  usp30 (101074823): ubiquitin carboxyl-terminal hydrolase 30 isoform X1 [K11851; EC 3.4.19.12]
  arih1 (101063361): E3 ubiquitin-protein ligase ARIH1 [K11968; EC 2.3.2.31]
  nlrx1 (101066532): NLR family member X1 [K12653]
  vcp (101075785): transitional endoplasmic reticulum ATPase [K13525]
  101074386: sequestosome-1 isoform X2 [K14381]
  115248426: sequestosome-1-like isoform X1 [K14381]
  101061036: BCL2/adenovirus E1B 19 kDa protein-interacting protein 3-like [K15464]
  bnip4 (101064753): BCL2/adenovirus E1B 19 kDa protein-interacting protein 3 [K15464]
  bnip3lb (101069022): BCL2 interacting protein 3 like b [K15465]
  bnip3la (101077450): BCL2 interacting protein 3 like a [K15465]
  bcl2l13 (101075597): Bcl-2-like protein 13 [K15485]
  tfeb (101065606): transcription factor EB isoform X1 [K15590]
  pgam5 (101069634): serine/threonine-protein phosphatase PGAM5, mitochondrial isoform X1 [K15637; EC 3.1.3.16]
  mul3 (101062951): mitochondrial ubiquitin ligase activator of nfkb 1-A-like [K15688; EC 2.3.2.27]
  mul2 (101070473): mitochondrial ubiquitin ligase activator of nfkb 1-A-like [K15688; EC 2.3.2.27]
  mul1 (101079788): mitochondrial ubiquitin ligase activator of NFKB 1 [K15688; EC 2.3.2.27]
  opa1 (101068643): dynamin-like 120 kDa protein, mitochondrial isoform X1 [K17079; EC 3.6.5.5]
  phb2 (101063484): prohibitin-2 isoform X1 [K17081]
  e2f1 (101061025): transcription factor E2F1 [K17454]
  tomm70 (101069632): mitochondrial import receptor subunit TOM70 [K17768]
  tomm20a (101074904): mitochondrial import receptor subunit TOM20 [K17770]
  tomm20b (101075032): mitochondrial import receptor subunit TOM20 [K17770]
  mtx2 (100125770): metaxin [K17776]
  mtx3 (101074884): metaxin [K17776]
  101079891: metaxin [K17776]
  atg9b (101067409): autophagy-related protein 9A [K17907]
  atg9a (619217): autophagy-related protein 9A [K17907]
  fis1 (101074789): mitochondrial fission 1 protein [K17969]
  ambra1b (101071809): activating molecule in BECN1-regulated autophagy protein 1 isoform X1 [K17985]
  fundc1 (101063713): FUN14 domain-containing protein 1 isoform X1 [K17986]
  fundc1 (101067918): FUN14 domain-containing protein 1 isoform X1 [K17986]
  nbr1a (101072529): next to BRCA1 gene 1 protein isoform X1 [K17987]
  nbr1b (101077097): next to BRCA1 gene 1 protein-like isoform X1 [K17987]
  101067098: TBC1 domain family member 17 [K19945]
  tbc1d17 (115249877): TBC1 domain family member 17 [K19945]
  optn (101070082): optineurin [K19946]
  101066679: rab5 GDP/GTP exchange factor-like [K20131]
  101069905: rab5 GDP/GTP exchange factor-like [K20131]
  rabgef1 (101073601): rab5 GDP/GTP exchange factor isoform X1 [K20131]
  tbc1d15 (101061418): TBC1 domain family member 15 [K20168]
  105416686: TBC1 domain family member 15 [K20168]
  mon1a (101071065): protein SAND isoform X2 [K20195]
  mon1bb (101075761): vacuolar fusion protein MON1 homolog B isoform X1 [K20195]
  usp15 (101077804): ubiquitin carboxyl-terminal hydrolase 15 isoform X1 [K21343; EC 3.4.19.12]
  tax1bp1a (101064703): tax1-binding protein 1 homolog A isoform X3 [K21347]
  tax1bp1b (101080048): tax1-binding protein 1 [K21347]
  calcoco2 (101072157): calcium-binding and coiled-coil domain-containing protein 2 [K21348]
  mfn1b (101074301): mitofusin 1 [K21356; EC 3.6.5.-]
  ulk1a (101076837): serine/threonine-protein kinase ULK1 isoform X3 [K21357; EC 2.7.11.1]
  ulk1b (105419003): serine/threonine-protein kinase ULK1 isoform X1 [K21357; EC 2.7.11.1]
  ccz1 (101064222): vacuolar fusion protein CCZ1 homolog [K27045]
